Caprolactam degradation - Nocardioides mesophilus
KEGG pathway nmes00930
Organism: Nocardioides mesophilus (Prokaryotes > Bacteria > Actinomycetota > Nocardioides)
The steps and any description are KEGG's general ones. This genome's genes are matched to them by orthology.
Class: Metabolism > Xenobiotics biodegradation and metabolism

Reactions:
- epsilon-Caprolactone => 6-Hydroxyhexanoic acid. epsilon-Caprolactone + H2O <=> 6-Hydroxyhexanoic acid (R03751, EC 3.1.1.83). Catalysed by epsilon-lactone hydrolase: H9L09_11065.
- 5-Carboxy-2-pentenoyl-CoA => (3S)-3-Hydroxyadipyl-CoA. 5-Carboxy-2-pentenoyl-CoA + H2O <=> (3S)-3-Hydroxyadipyl-CoA (R06942, EC 4.2.1.17). Catalysed by enoyl-CoA hydratase: H9L09_16070, H9L09_14660; 3-hydroxyacyl-CoA dehydrogenase / enoyl-CoA hydratase / 3-hydroxybutyryl-CoA epimerase: H9L09_08510.
- (3S)-3-Hydroxyadipyl-CoA => 3-Oxoadipyl-CoA. (3S)-3-Hydroxyadipyl-CoA + NAD+ <=> 3-Oxoadipyl-CoA + NADH + H+ (R06941, EC 1.1.1.35). Catalysed by 3-hydroxyacyl-CoA dehydrogenase / enoyl-CoA hydratase / 3-hydroxybutyryl-CoA epimerase: H9L09_08510.
- Cyclohexane => Cyclohexanol. Cyclohexane + Oxygen + NADH + H+ <=> Cyclohexanol + NAD+ + H2O (R06945, EC 1.14.15.3). Catalysed by alkane 1-monooxygenase: H9L09_09320.
